Pathway: Glioma - Echinops telfairi (small Madagascar hedgehog)
KEGG pathway etf05214
Organism: Echinops telfairi (small Madagascar hedgehog) (Eukaryotes > Animals > Mammals > other Eutheria)
Derived from the reference map by orthology, which does not show that the pathway is active here.
Class: Human Diseases > Cancer: specific types

## Interactions and regulation (reference wiring, genes placed by orthology)
- Key: -> activation, -| inhibition, => induced expression, =| repressed expression, --- binding, -+- dissociation, ..> indirect effect, -/- lost interaction, ... state change.
- EGF -> EGFR
- EGFR -> PLCG1/PLCG2; SHC1 group (SHC1, SHC2, SHC3, SHC4) (phosphorylation)
- EGFR -> PIK3CD group (PIK3CD, PIK3CA, PIK3CB, PIK3R1, PIK3R2, 101657368 [PIK3R1_2_3])
- PLCG1/PLCG2 -> D-myo-Inositol 1,4,5-trisphosphate; Diacylglycerol
- Diacylglycerol -> PRKCA/PRKCB/PRKCG
- PRKCA/PRKCB/PRKCG -> HRAS group (HRAS, KRAS, NRAS, 101649328 [NRAS]) (indirect effect)
- HRAS group -> BRAF/RAF1/ARAF; PIK3CD group
- PIK3CD group -> Phosphatidylinositol-3,4,5-trisphosphate
- Phosphatidylinositol-3,4,5-trisphosphate -> AKT2/AKT1/AKT3
- AKT2/AKT1/AKT3 -> MTOR (phosphorylation)
- BRAF/RAF1/ARAF -> MAP2K1/MAP2K2 (phosphorylation)
- MAP2K1/MAP2K2 -> MAPK3/MAPK1 (phosphorylation)
- SHC1 group -> GRB2
- GRB2 -> SOS2/SOS1
- SOS2/SOS1 -> HRAS group
- TGFA -> EGFR
- PDGFA/PDGFB -> PDGFRA/PDGFRB
- PDGFRA/PDGFRB -> PLCG1/PLCG2; SHC1 group (phosphorylation)
- PDGFRA/PDGFRB -> PIK3CD group
- IGF1 -> IGF1R
- IGF1R -> PLCG1/PLCG2; SHC1 group (phosphorylation)
- IGF1R -> PIK3CD group
- Calcium cation -> CALM2 group (CALM2, CALML4, CALML3, CALM1, CALM3, CALML6, CALML5, 101638094 [CALM], 101651650 [CALM], 115871000 [CALM]); PRKCA/PRKCB/PRKCG
- CALM2 group -> CAMK1 group (CAMK1, CAMK1G, CAMK1D, CAMK2B, CAMK2G, CAMK2D, CAMK2A, CAMK4)
- CAMK1 group -> HRAS group (indirect effect)
- 123521593 [CDKN2A] -/- MDM2
- MDM2 -| TP53/101647784 [TP53]
- TP53/101647784 [TP53] => CDKN1A
- CDKN1A -| the complex of CCND1 + CDK4/CDK6
- the complex of CCND1 + CDK4/CDK6 phosphorylates RB1
- RB1 -+- E2F1/E2F2/E2F3
- D-myo-Inositol 1,4,5-trisphosphate -> PLCG1/PLCG2
- 123521593 [CDKN2A] -/- the complex of CCND1 + CDK4/CDK6
- TP53/101647784 [TP53] -/- CDKN1A; GADD45A/GADD45B/GADD45G; BAX; BAK1; DDB2; POLK
- the complex of CCND1 + CDK4/CDK6 phosphorylates RB1

## Genes
- PIK3CD (101640675): phosphatidylinositol 4,5-bisphosphate 3-kinase catalytic subunit delta isoform [K00922; EC 2.7.1.153]
- PIK3CA (101641853): phosphatidylinositol 4,5-bisphosphate 3-kinase catalytic subunit alpha isoform [K00922; EC 2.7.1.153]
- PIK3CB (101654217): phosphatidylinositol 4,5-bisphosphate 3-kinase catalytic subunit beta isoform [K00922; EC 2.7.1.153]
- PLCG1 (101651012): 1-phosphatidylinositol 4,5-bisphosphate phosphodiesterase gamma-1 [K01116; EC 3.1.4.11]
- CDK4 (101654378): cyclin-dependent kinase 4 [K02089; EC 2.7.11.22]
- CDK6 (101645619): cyclin-dependent kinase 6 [K02091; EC 2.7.11.22]
- BAX (101646711): apoptosis regulator BAX [K02159]
- 101638094: calmodulin-alpha-like [K02183]
- CALM2 (101643468): calmodulin-2 [K02183]
- CALML4 (101649322): calmodulin-like protein 4 isoform X1 [K02183]
- CALML3 (101650375): calmodulin-like protein 3 [K02183]
- 101651650: neo-calmodulin-like [K02183]
- CALM1 (101654870): calmodulin-1 [K02183]
- CALM3 (101656820): calmodulin-3 [K02183]
- CALML6 (101662569): calmodulin-like protein 6 [K02183]
- CALML5 (101662916): calmodulin-like protein 5 [K02183]
- 115871000: calmodulin-A-like [K02183]
- PIK3R1 (101655654): phosphatidylinositol 3-kinase regulatory subunit alpha isoform X1 [K02649]
- 101657368: phosphoinositide-3-kinase regulatory subunit alpha/beta/delta [K02649]
- PIK3R2 (101659995): phosphatidylinositol 3-kinase regulatory subunit beta [K02649]
- PRKCA (101638289): protein kinase C alpha type [K02677; EC 2.7.11.13]
- HRAS (101663997): GTPase HRas isoform X1 [K02833]
- SOS2 (101646109): son of sevenless homolog 2 [K03099]
- SOS1 (101649001): son of sevenless homolog 1 isoform X1 [K03099]
- POLK (101646356): DNA polymerase kappa isoform X1 [K03511; EC 2.7.7.7]
- EGF (101645300): pro-epidermal growth factor [K04357]
- PDGFA (101657212): platelet-derived growth factor subunit A [K04359]
- EGFR (101652848): epidermal growth factor receptor [K04361; EC 2.7.10.1]
- PDGFRA (101663213): platelet-derived growth factor receptor alpha [K04363; EC 2.7.10.1]
- GRB2 (101660259): growth factor receptor-bound protein 2 isoform X1 [K04364]
- BRAF (101657046): serine/threonine-protein kinase B-raf isoform X3 [K04365; EC 2.7.11.1]
- RAF1 (101656360): RAF proto-oncogene serine/threonine-protein kinase isoform X3 [K04366; EC 2.7.11.1]
- MAP2K1 (101650474): dual specificity mitogen-activated protein kinase kinase 1 [K04368; EC 2.7.12.2]
- MAP2K2 (101643986): dual specificity mitogen-activated protein kinase kinase 2 [K04369; EC 2.7.12.2]
- MAPK3 (101648971): mitogen-activated protein kinase 3 [K04371; EC 2.7.11.24]
- MAPK1 (101661786): mitogen-activated protein kinase 1 [K04371; EC 2.7.11.24]
- GADD45A (101641486): growth arrest and DNA damage-inducible protein GADD45 alpha [K04402]
- GADD45B (101650390): growth arrest and DNA damage-inducible protein GADD45 beta [K04402]
- GADD45G (101660000): growth arrest and DNA damage-inducible protein GADD45 gamma [K04402]
- 101647784: LOW QUALITY PROTEIN: cellular tumor antigen p53-like [K04451]
- TP53 (101656530): cellular tumor antigen p53 [K04451]
- AKT2 (101643102): RAC-beta serine/threonine-protein kinase [K04456; EC 2.7.11.1]
- AKT1 (101649881): RAC-alpha serine/threonine-protein kinase [K04456; EC 2.7.11.1]
- AKT3 (101655315): RAC-gamma serine/threonine-protein kinase isoform X1 [K04456; EC 2.7.11.1]
- CCND1 (101657154): G1/S-specific cyclin-D1 [K04503]
- CAMK2B (101638605): calcium/calmodulin-dependent protein kinase type II subunit beta isoform X1 [K04515; EC 2.7.11.17]
- CAMK2G (101644337): calcium/calmodulin-dependent protein kinase type II subunit gamma [K04515; EC 2.7.11.17]
- CAMK2D (101651457): calcium/calmodulin-dependent protein kinase type II subunit delta isoform X3 [K04515; EC 2.7.11.17]
- CAMK2A (101664486): calcium/calmodulin-dependent protein kinase type II subunit alpha isoform X1 [K04515; EC 2.7.11.17]
- IGF1R (101643319): insulin-like growth factor 1 receptor [K05087; EC 2.7.10.1]
- PDGFRB (101650381): platelet-derived growth factor receptor beta isoform X1 [K05089; EC 2.7.10.1]
- IGF1 (101644114): insulin-like growth factor I isoform X2 [K05459]
- PLCG2 (101644253): 1-phosphatidylinositol 4,5-bisphosphate phosphodiesterase gamma-2 [K05859; EC 3.1.4.11]
- CAMK4 (101662137): calcium/calmodulin-dependent protein kinase type IV [K05869; EC 2.7.11.17]
- SHC1 (101638643): SHC-transforming protein 1 [K06279]
- RB1 (101646101): retinoblastoma-associated protein isoform X5 [K06618]
- E2F3 (101646404): transcription factor E2F3 [K06620]
- 123521593: cyclin-dependent kinase 4 inhibitor B-like [K06621]
- CDKN1A (101660587): cyclin-dependent kinase inhibitor 1 [K06625]
- MDM2 (101658440): E3 ubiquitin-protein ligase Mdm2 isoform X1 [K06643; EC 2.3.2.27]
- MTOR (101664135): serine/threonine-protein kinase mTOR isoform X1 [K07203; EC 2.7.11.1]
- KRAS (101639926): GTPase KRas isoform X3 [K07827]
- 101649328: GTPase NRas-like [K07828]
- NRAS (101653520): GTPase NRas [K07828]
- TGFA (101659761): protransforming growth factor alpha [K08774]
- CAMK1 (101643172): calcium/calmodulin-dependent protein kinase type 1 isoform X1 [K08794; EC 2.7.11.17]
- CAMK1G (101650821): calcium/calmodulin-dependent protein kinase type 1G [K08794; EC 2.7.11.17]
- CAMK1D (101658184): calcium/calmodulin-dependent protein kinase type 1D [K08794; EC 2.7.11.17]
- ARAF (101648298): serine/threonine-protein kinase A-Raf isoform X1 [K08845; EC 2.7.11.1]
- E2F2 (101661819): transcription factor E2F2 [K09389]
- DDB2 (101659849): DNA damage-binding protein 2 isoform X1 [K10140]
- BAK1 (101656097): bcl-2 homologous antagonist/killer [K14021]
- PDGFB (101642424): platelet-derived growth factor subunit B [K17386]
- SHC2 (101644867): SHC-transforming protein 2 [K17447]
- SHC3 (101644193): SHC-transforming protein 3 [K17448]
- SHC4 (101654517): SHC-transforming protein 4 isoform X1 [K17449]
- E2F1 (101660509): transcription factor E2F1 [K17454]
- PRKCB (101657103): protein kinase C beta type [K19662; EC 2.7.11.13]
- PRKCG (101651846): protein kinase C gamma type [K19663; EC 2.7.11.13]
